Chromatin organisation > post-translational histone modification > histone deacetylation > SIRTUIN histone deacetylase
Fragaria vesca, MapMan bin assignment (PLAZA 5.0)

Identifier: 12.3.2.3
Parent bin: Chromatin organisation > post-translational histone modification > histone deacetylation

Genes assigned to this bin (2):
- FvH4_1g24990
- FvH4_3g29170
